Lipoprotein biosynthesis (diacylglyceryl transfer) in Siminovitchia acidinfaciens

Class: Protein modification. Proteins placed by automatic annotation (unreviewed entries).

Member: phosphatidylglycerol--prolipoprotein diacylglyceryl transferase (EC 2.5.1.145). Genes: lgt (D4T97_003555, A0A429Y805)
  L-cysteinyl-[prolipoprotein] + a 1,2-diacyl-sn-glycero-3-phospho-(1'-sn-glycerol) = an S-1,2-diacyl-sn-glyceryl-L-cysteinyl-[prolipoprotein] + sn-glycerol 1-phosphate + H(+) [RHEA:56712]
